# Protein homeostasis > ubiquitin-proteasome system > 26S proteasome > 20S core particle > beta-type components > component beta type-3

Organism: Allium sativum
Source: MapMan bin assignment (PLAZA 5.0)

Genes assigned to this bin (5):
Asa5G02135, Asa2G06524, Asa4G06002, Asa2G00058, Asa5G00218

Identifier: 19.2.5.1.2.3
Parent bin: Protein homeostasis > ubiquitin-proteasome system > 26S proteasome > 20S core particle > beta-type components
